A KEGG organism pathway
Organism: Leptodesmis sichuanensis (Prokaryotes > Bacteria > Cyanobacteriota > Leptodesmis)
Genes are placed on KEGG's reference pathway by orthology. The organism may not use every step.

Genes:
KIK02_03570: long-chain fatty acid--CoA ligase [K01897; EC 6.2.1.3]
KIK02_24805: alanine--glyoxylate aminotransferase family protein [K00830; EC 2.6.1.44, 2.6.1.45, 2.6.1.51]
KIK02_13450: NADP-dependent isocitrate dehydrogenase [K00031; EC 1.1.1.42]
KIK02_20865: superoxide dismutase [K04564; EC 1.15.1.1]
KIK02_22365: superoxide dismutase [K04564; EC 1.15.1.1]

The pathway described above: Peroxisome - Leptodesmis sichuanensis
KEGG pathway lsc04146
Class: Cellular Processes > Transport and catabolism
